# C5-Branched dibasic acid metabolism - Haloplanus ruber MBLA0145
KEGG pathway hrl00660
Organism: Haloplanus ruber MBLA0145
The steps and any description are KEGG's general ones. This genome's genes are matched to them by orthology.
Only part of this genome's gene assignments is listed here.
Class: Metabolism > Carbohydrate metabolism

[Reactions]
* Itaconate <=> Itaconyl-CoA. ATP + Itaconate + CoA <=> ADP + Orthophosphate + Itaconyl-CoA (R02404, EC 6.2.1.5). Catalysed by succinyl-CoA synthetase alpha subunit: sucD (ACOZ4L_00010); succinyl-CoA synthetase beta subunit: sucC (ACOZ4L_00005).
